Redox homeostasis > ascorbate-based redox regulation > ascorbate metabolism > L-galactose biosynthesis pathway > phosphomannomutase (PMM)
Brassica napus, MapMan bin assignment (PLAZA 5.0)

Identifier: 10.5.6.1.2
Parent bin: Redox homeostasis > ascorbate-based redox regulation > ascorbate metabolism > L-galactose biosynthesis pathway

Genes assigned to this bin (6):
C04p71840, A04p34040, A05p05780, C03p30280, C04p06720, A03p25370
